DNA damage response > nucleotide excision repair (NER) > global genome nucleotide excision repair (GG-NER) > UV-damaged DNA-binding protein (UV-DDB) heterodimer > component DDB2
Petunia axillaris, MapMan bin assignment (PLAZA 5.0)

Identifier: 14.6.1.3.2
Parent bin: DNA damage response > nucleotide excision repair (NER) > global genome nucleotide excision repair (GG-NER) > UV-damaged DNA-binding protein (UV-DDB) heterodimer

Genes assigned to this bin (1):
- Peaxi162Scf00116g00214
